# beta-Alanine metabolism - Ruminiclostridium papyrosolvens
KEGG pathway rpay00410
Organism: Ruminiclostridium papyrosolvens (Prokaryotes > Bacteria > Clostridia > Ruminiclostridium)
Projected from a reference pathway through KEGG orthologs, so not all of it need apply to this organism.
Class: Metabolism > Metabolism of other amino acids

## Reactions
* beta-Alanine => Pantothenate. ATP + (R)-Pantoate + beta-Alanine <=> AMP + Diphosphate + Pantothenate (R02473, EC 6.3.2.1). Catalysed by pantoate--beta-alanine ligase: panC (P0092_12375).
* L-Aspartate => beta-Alanine. L-Aspartate <=> beta-Alanine + CO2 (R00489, EC 4.1.1.11). Catalysed by aspartate 1-decarboxylase: P0092_12370.
